Transport, Inner Membrane in Halobacillus salinus Marseille P2480
Subsystem of EMBL GEMs Halobacillus salinus Marseille P2480, a genome-scale metabolic model of Halobacillus salinus Marseille P2480. It holds 70 reactions and 28 genes.
The model file names no subsystems; reactions are grouped by the subsystem or pathway that their identifiers have in BiGG, VMH, KEGG or MetaCyc, so a group may be only a fragment of its pathway.

reaction | equation | compartment | EC | gene rule | PMID
2-Acyl-sn-glycero-3-phosphatidate (n-C12:0) transporter via facilitated diffusion (periplasm) | 2-dodecanoyl-sn-glycerol 3-phosphate [periplasm] => 2-dodecanoyl-sn-glycerol 3-phosphate [cytosol] | several | - | - | -
2-Acyl-sn-glycero-3-phosphatidate (n-C14:0) transporter via facilitated diffusion (periplasm) | 2-tetradecanoyl-sn-glycerol 3-phosphate [periplasm] => 2-tetradecanoyl-sn-glycerol 3-phosphate [cytosol] | several | - | - | -
2-Acyl-sn-glycero-3-phosphatidate (n-C14:1) transporter via facilitated diffusion (periplasm) | 2-tetradec-7-enoyl-sn-glycerol 3-phosphate [periplasm] => 2-tetradec-7-enoyl-sn-glycerol 3-phosphate [cytosol] | several | - | - | -
2-Acyl-sn-glycero-3-phosphatidate (n-C16:0) transporter via facilitated diffusion (periplasm) | 2-hexadecanoyl-sn-glycerol 3-phosphate [periplasm] => 2-hexadecanoyl-sn-glycerol 3-phosphate [cytosol] | several | - | - | -
2-Acyl-sn-glycero-3-phosphatidate (n-C16:1) transporter via facilitated diffusion (periplasm) | 2-hexadec-9-enoyl-sn-glycerol 3-phosphate [periplasm] => 2-hexadec-9-enoyl-sn-glycerol 3-phosphate [cytosol] | several | - | - | -
2-Acyl-sn-glycero-3-phosphatidate (n-C18:0) transporter via facilitated diffusion (periplasm) | 2-octadecanoyl-sn-glycerol 3-phosphate [periplasm] => 2-octadecanoyl-sn-glycerol 3-phosphate [cytosol] | several | - | - | -
2-Acyl-sn-glycero-3-phosphatidate (n-C18:1) transporter via facilitated diffusion (periplasm) | 2-octadec-11-enoyl-sn-glycerol 3-phosphate [periplasm] => 2-octadec-11-enoyl-sn-glycerol 3-phosphate [cytosol] | several | - | - | -
2-Acyl-sn-glycero-3-phosphoethanolamine (n-C12:0) transporter via facilitated diffusion (periplasm) | 2-Acyl-sn-glycero-3-phosphoethanolamine (n-C12:0) [periplasm] => 2-Acyl-sn-glycero-3-phosphoethanolamine (n-C12:0) [cytosol] | several | - | - | -
2-Acyl-sn-glycero-3-phosphoethanolamine (n-C14:0) transporter via facilitated diffusion (periplasm) | 2-Acyl-sn-glycero-3-phosphoethanolamine (n-C14:0) [periplasm] => 2-Acyl-sn-glycero-3-phosphoethanolamine (n-C14:0) [cytosol] | several | - | - | -
2-Acyl-sn-glycero-3-phosphoethanolamine (n-C14:1) transporter via facilitated diffusion (periplasm) | 2-Acyl-sn-glycero-3-phosphoethanolamine (n-C14:1) [periplasm] => 2-Acyl-sn-glycero-3-phosphoethanolamine (n-C14:1) [cytosol] | several | - | - | -
2-Acyl-sn-glycero-3-phosphoethanolamine (n-C16:0) transporter via facilitated diffusion (periplasm) | 2-Acyl-sn-glycero-3-phosphoethanolamine (n-C16:0) [periplasm] => 2-Acyl-sn-glycero-3-phosphoethanolamine (n-C16:0) [cytosol] | several | - | - | -
2-Acyl-sn-glycero-3-phosphoethanolamine (n-C16:1) transporter via facilitated diffusion (periplasm) | 2-Acyl-sn-glycero-3-phosphoethanolamine (n-C16:1) [periplasm] => 2-Acyl-sn-glycero-3-phosphoethanolamine (n-C16:1) [cytosol] | several | - | - | -
2-Acyl-sn-glycero-3-phosphoethanolamine (n-C18:0) transporter via facilitated diffusion (periplasm) | 2-Acyl-sn-glycero-3-phosphoethanolamine (n-C18:0) [periplasm] => 2-Acyl-sn-glycero-3-phosphoethanolamine (n-C18:0) [cytosol] | several | - | - | -
2-Acyl-sn-glycero-3-phosphoethanolamine (n-C18:1) transporter via facilitated diffusion (periplasm) | 2-Acyl-sn-glycero-3-phosphoethanolamine (n-C18:1) [periplasm] => 2-Acyl-sn-glycero-3-phosphoethanolamine (n-C18:1) [cytosol] | several | - | - | -
2-Acyl-sn-glycero-3-phosphoglycerol (n-C14:0) transporter via facilitated diffusion (periplasm) | 2-Acyl-sn-glycero-3-phosphoglycerol (n-C14:0) [periplasm] => 2-Acyl-sn-glycero-3-phosphoglycerol (n-C14:0) [cytosol] | several | - | - | -
4-hydroxybenzoaldehyde transport in via proton symport  (periplasm) | H+ [periplasm] + 4-Hydroxybenzaldehyde [periplasm] => H+ [cytosol] + 4-Hydroxybenzaldehyde [cytosol] | several | - | - | -
4 hydroxyphenylacetate transport in via proton symport periplasm | H+ [periplasm] + 4-Hydroxyphenylacetate [periplasm] => H+ [cytosol] + 4-Hydroxyphenylacetate [cytosol] | several | - | WP_079479112.1 | -
Adenosine transport in via proton symport (periplasm) | Adenosine [periplasm] + H+ [periplasm] <=> Adenosine [cytosol] + H+ [cytosol] | several | - | WP_079480936.1 | -
D-alanyl-D-alanine (DalaDala) transport via ABC system (periplasm) | ATP [cytosol] + H2O [cytosol] + D-Alanyl-D-alanine [periplasm] => ADP [cytosol] + D-Alanyl-D-alanine [cytosol] + H+ [cytosol] + Phosphate [cytosol] | several | - | - | -
L-asparagine reversible transport via proton symport (periplasm) | L-Asparagine [periplasm] + H+ [periplasm] <=> L-Asparagine [cytosol] + H+ [cytosol] | several | - | WP_079478076.1 | -
L-aspartate transport in via proton symport (periplasm) | L-Aspartate [periplasm] + H+ [periplasm] => L-Aspartate [cytosol] + H+ [cytosol] | several | - | WP_079477650.1 | -
Butanesulfonate transport via ABC system (periplasm) | ATP [cytosol] + H2O [cytosol] + Butanesulfonate [periplasm] => ADP [cytosol] + Butanesulfonate [cytosol] + H+ [cytosol] + Phosphate [cytosol] | several | - | WP_079479363.1 and WP_079479364.1 and WP_079479365.1 | -
Benzaldehyde transport in via proton symport (periplasm) | H+ [periplasm] + Benzaldehyde [periplasm] => H+ [cytosol] + Benzaldehyde [cytosol] | several | - | - | -
L-carnitine outward transport (H+ antiport) | L-Carnitine [periplasm] + H+ [periplasm] <=> L-Carnitine [cytosol] + H+ [cytosol] | several | - | - | -
Cytidine transport in via proton symport (periplasm) | Cytidine [periplasm] + H+ [periplasm] <=> Cytidine [cytosol] + H+ [cytosol] | several | - | WP_079480936.1 | -
Deoxyadenosine transport in via proton symport (periplasm) | Deoxyadenosine [periplasm] + H+ [periplasm] => Deoxyadenosine [cytosol] + H+ [cytosol] | several | - | WP_079480936.1 | -
D-alanine transport in via proton symport (periplasm) | D-Alanine [periplasm] + H+ [periplasm] => D-Alanine [cytosol] + H+ [cytosol] | several | - | WP_079478280.1 | -
D-arabinose transport via proton antiport (periplasm) | H+ [periplasm] + D Arabinose [cytosol] => H+ [cytosol] + D Arabinose [periplasm] | several | - | WP_079478432.1 or WP_079480684.1 | -
Deoxycytidine transport in via proton symport (periplasm) | Deoxycytidine [periplasm] + H+ [periplasm] => Deoxycytidine [cytosol] + H+ [cytosol] | several | - | WP_079480936.1 | -
Deoxyuridine transport in via proton symport (periplasm) | Deoxyuridine [periplasm] + H+ [periplasm] => Deoxyuridine [cytosol] + H+ [cytosol] | several | - | WP_079480936.1 | -
Formaldehyde transport via diffusion (periplasm) | Formaldehyde [periplasm] <=> Formaldehyde [cytosol] | several | - | none (spontaneous) | -
Iron(II) transport out via antiport (periplasm) | Fe2+ [cytosol] + H+ [periplasm] + Potassium [periplasm] => H+ [cytosol] + Potassium [cytosol] + Fe2+ [periplasm] | several | - | - | -
L-glutamate transport via proton symport, reversible (periplasm) | L-Glutamate [periplasm] + H+ [periplasm] <=> L-Glutamate [cytosol] + H+ [cytosol] | several | - | WP_079477650.1 | -
H2O transport via diffusion (periplasm) | H2O [periplasm] <=> H2O [cytosol] | several | - | none (spontaneous) | -
L-histidine reversible transport via proton symport (periplasm) | H+ [periplasm] + L-Histidine [periplasm] <=> H+ [cytosol] + L-Histidine [cytosol] | several | - | WP_079478076.1 | -
Lactose transport via proton aniport (periplasm) | Lactose [cytosol] + H+ [periplasm] => H+ [cytosol] + Lactose [periplasm] | several | - | WP_079478432.1 | -
Phosphatidate transport via ABC system (n-C12:0, periplasm) | ATP [cytosol] + H2O [cytosol] + 1,2-didodecanoyl-sn-glycerol 3-phosphate [cytosol] => ADP [cytosol] + H+ [cytosol] + Phosphate [cytosol] + 1,2-didodecanoyl-sn-glycerol 3-phosphate [periplasm] | several | - | WP_079477725.1 or WP_079478492.1 or WP_079480454.1 | -
Phosphatidate transport via ABC system (n-C14:0, periplasm) | ATP [cytosol] + H2O [cytosol] + 1,2-ditetradecanoyl-sn-glycerol 3-phosphate [cytosol] => ADP [cytosol] + H+ [cytosol] + Phosphate [cytosol] + 1,2-ditetradecanoyl-sn-glycerol 3-phosphate [periplasm] | several | - | WP_079477725.1 or WP_079478492.1 or WP_079480454.1 | -
Phosphatidate transport via ABC system (n-C14:1, periplasm) | ATP [cytosol] + H2O [cytosol] + 1,2-ditetradec-7-enoyl-sn-glycerol 3-phosphate [cytosol] => ADP [cytosol] + H+ [cytosol] + Phosphate [cytosol] + 1,2-ditetradec-7-enoyl-sn-glycerol 3-phosphate [periplasm] | several | - | WP_079477725.1 or WP_079478492.1 or WP_079480454.1 | -
Phosphatidate transport via ABC system (n-C16:0, periplasm) | ATP [cytosol] + H2O [cytosol] + 1,2-dihexadecanoyl-sn-glycerol 3-phosphate [cytosol] => ADP [cytosol] + H+ [cytosol] + Phosphate [cytosol] + 1,2-dihexadecanoyl-sn-glycerol 3-phosphate [periplasm] | several | - | WP_079477725.1 or WP_079478492.1 or WP_079480454.1 | -
Phosphatidate transport via ABC system (n-C16:1, periplasm) | ATP [cytosol] + H2O [cytosol] + 1,2-dihexadec-9-enoyl-sn-glycerol 3-phosphate [cytosol] => ADP [cytosol] + H+ [cytosol] + Phosphate [cytosol] + 1,2-dihexadec-9-enoyl-sn-glycerol 3-phosphate [periplasm] | several | - | WP_079477725.1 or WP_079478492.1 or WP_079480454.1 | -
Phosphatidate transport via ABC system (n-C18:0, periplasm) | ATP [cytosol] + H2O [cytosol] + 1,2-dioctadecanoyl-sn-glycerol 3-phosphate [cytosol] => ADP [cytosol] + H+ [cytosol] + Phosphate [cytosol] + 1,2-dioctadecanoyl-sn-glycerol 3-phosphate [periplasm] | several | - | WP_079477725.1 or WP_079478492.1 or WP_079480454.1 | -
Phosphatidate transport via ABC system (n-C18:1, periplasm) | ATP [cytosol] + H2O [cytosol] + 1,2-dioctadec-11-enoyl-sn-glycerol 3-phosphate [cytosol] => ADP [cytosol] + H+ [cytosol] + Phosphate [cytosol] + 1,2-dioctadec-11-enoyl-sn-glycerol 3-phosphate [periplasm] | several | - | WP_079477725.1 or WP_079478492.1 or WP_079480454.1 | -
Phosphatidylethanolamine transport via ABC system (n-C12:0, periplasm) | ATP [cytosol] + H2O [cytosol] + Phosphatidylethanolamine (didodecanoyl, n-C12:0) [cytosol] => ADP [cytosol] + H+ [cytosol] + Phosphate [cytosol] + Phosphatidylethanolamine (didodecanoyl, n-C12:0) [periplasm] | several | - | WP_079477725.1 or WP_079478492.1 or WP_079480454.1 or WP_079480774.1 | -
Phosphatidylethanolamine transport via ABC system (n-C14:0, periplasm) | ATP [cytosol] + H2O [cytosol] + Phosphatidylethanolamine (ditetradecanoyl, n-C14:0) [cytosol] => ADP [cytosol] + H+ [cytosol] + Phosphate [cytosol] + Phosphatidylethanolamine (ditetradecanoyl, n-C14:0) [periplasm] | several | - | WP_079477725.1 or WP_079478492.1 or WP_079480454.1 | -
Phosphatidylethanolamine transport via ABC system (n-C14:1, periplasm) | ATP [cytosol] + H2O [cytosol] + Phosphatidylethanolamine (ditetradec-7-enoyl, n-C14:1) [cytosol] => ADP [cytosol] + H+ [cytosol] + Phosphate [cytosol] + Phosphatidylethanolamine (ditetradec-7-enoyl, n-C14:1) [periplasm] | several | - | WP_079477725.1 or WP_079478492.1 or WP_079480454.1 | -
Phosphatidylethanolamine transport via ABC system (n-C16:0, periplasm) | ATP [cytosol] + H2O [cytosol] + Phosphatidylethanolamine (dihexadecanoyl, n-C16:0) [cytosol] => ADP [cytosol] + H+ [cytosol] + Phosphate [cytosol] + Phosphatidylethanolamine (dihexadecanoyl, n-C16:0) [periplasm] | several | - | WP_079477725.1 or WP_079478492.1 or WP_079480454.1 or WP_079480774.1 | -
Phosphatidylethanolamine transport via ABC system (n-C16:1, periplasm) | ATP [cytosol] + H2O [cytosol] + Phosphatidylethanolamine (dihexadec-9enoyl, n-C16:1) [cytosol] => ADP [cytosol] + H+ [cytosol] + Phosphate [cytosol] + Phosphatidylethanolamine (dihexadec-9enoyl, n-C16:1) [periplasm] | several | - | WP_079477725.1 or WP_079478492.1 or WP_079480454.1 or WP_079480774.1 | -
Phosphatidylethanolamine transport via ABC system (n-C18:0, periplasm) | ATP [cytosol] + H2O [cytosol] + Phosphatidylethanolamine (dioctadecanoyl, n-C18:0) [cytosol] => ADP [cytosol] + H+ [cytosol] + Phosphate [cytosol] + Phosphatidylethanolamine (dioctadecanoyl, n-C18:0) [periplasm] | several | - | WP_079477725.1 or WP_079478492.1 or WP_079480454.1 or WP_079480774.1 | -
Phosphatidylethanolamine transport via ABC system (n-C18:1, periplasm) | ATP [cytosol] + H2O [cytosol] + Phosphatidylethanolamine (dioctadec-11-enoyl, n-C18:1) [cytosol] => ADP [cytosol] + H+ [cytosol] + Phosphate [cytosol] + Phosphatidylethanolamine (dioctadec-11-enoyl, n-C18:1) [periplasm] | several | - | WP_079477725.1 or WP_079478492.1 or WP_079480454.1 or WP_079480774.1 | -
Phosphatidylglycerol transport via ABC system (n-C14:0, periplasm) | ATP [cytosol] + H2O [cytosol] + Phosphatidylglycerol (ditetradecanoyl, n-C14:0) [cytosol] => ADP [cytosol] + H+ [cytosol] + Phosphate [cytosol] + Phosphatidylglycerol (ditetradecanoyl, n-C14:0) [periplasm] | several | - | WP_079477725.1 or WP_079478492.1 or WP_079480454.1 | -
Protoheme transport via ABC system (periplasm) | ATP [cytosol] + H2O [cytosol] + Protoheme [cytosol] => ADP [cytosol] + H+ [cytosol] + Phosphate [cytosol] + Protoheme [periplasm] | several | 3.6.3.41 | WP_079479552.1 and WP_079479553.1 and WP_079479558.1 | -
Pantothenate sodium symporter (periplasm) | Sodium [periplasm] + (R)-Pantothenate [periplasm] => Sodium [cytosol] + (R)-Pantothenate [cytosol] | several | - | WP_079478130.1 | -
Na+/Propionate symporter (periplasm) | Sodium [periplasm] + Propionate (n-C3:0) [periplasm] => Sodium [cytosol] + Propionate (n-C3:0) [cytosol] | several | - | WP_079478670.1 | -
L-proline reversible transport via proton symport (periplasm) | H+ [periplasm] + L-Proline [periplasm] <=> H+ [cytosol] + L-Proline [cytosol] | several | - | WP_079478280.1 | -
Na+/Proline-L symporter (periplasm) | Sodium [periplasm] + L-Proline [periplasm] => Sodium [cytosol] + L-Proline [cytosol] | several | - | WP_079478670.1 | -
D-ribose transport via ABC system (periplasm) | ATP [cytosol] + H2O [cytosol] + D-Ribose [periplasm] => ADP [cytosol] + H+ [cytosol] + Phosphate [cytosol] + D-Ribose [cytosol] | several | 3.6.3.17 | WP_079480132.1 | -
Sucrose transport via PEP:Pyr  (periplasm) | Phosphoenolpyruvate [cytosol] + Sucrose [periplasm] => Pyruvate [cytosol] + Sucrose 6-phosphate [cytosol] | several | - | WP_079478010.1 | -
Taurine transport via ABC system (periplasm) | ATP [cytosol] + H2O [cytosol] + Taurine [periplasm] => ADP [cytosol] + H+ [cytosol] + Phosphate [cytosol] + Taurine [cytosol] | several | 3.6.3.36 | WP_079479363.1 and WP_079479364.1 and WP_079479365.1 | -
Thymidine transport in via proton symport (periplasm) | H+ [periplasm] + Thymidine [periplasm] <=> H+ [cytosol] + Thymidine [cytosol] | several | - | WP_079480936.1 | -
L-tyrosine reversible transport via proton symport (periplasm) | H+ [periplasm] + L-Tyrosine [periplasm] <=> H+ [cytosol] + L-Tyrosine [cytosol] | several | - | WP_079478076.1 or WP_079478077.1 | -
Uridine transport in via proton symport (periplasm) | H+ [periplasm] + Uridine [periplasm] <=> H+ [cytosol] + Uridine [cytosol] | several | - | WP_079480936.1 | -
L-arabinose transport via proton symport (periplasm) | L-Arabinose [periplasm] + H+ [periplasm] <=> L-Arabinose [cytosol] + H+ [cytosol] | several | - | - | -
L-arabinose transport via proton antiport (periplasm) | L-Arabinose [cytosol] + H+ [periplasm] => H+ [cytosol] + L-Arabinose [periplasm] | several | - | WP_079478432.1 | -
L-cysteine export via ABC system (cytoplasm to periplasm) | ATP [cytosol] + L-Cysteine [cytosol] + H2O [cytosol] => ADP [cytosol] + H+ [cytosol] + Phosphate [cytosol] + L-Cysteine [periplasm] | several | 3.6.3.21 | WP_079477290.1 and WP_079478564.1 | -
L-cysteine uptake via ABC system (periplasm) | ATP [cytosol] + H2O [cytosol] + L-Cysteine [periplasm] => ADP [cytosol] + L-Cysteine [cytosol] + H+ [cytosol] + Phosphate [cytosol] | several | 3.6.3.21 | WP_079477847.1 and WP_079479284.1 and WP_079480868.1 | -
Glutathione export via ABC system (cytoplasm to periplasm) | ATP [cytosol] + Reduced glutathione [cytosol] + H2O [cytosol] => ADP [cytosol] + H+ [cytosol] + Phosphate [cytosol] + Reduced glutathione [periplasm] | several | - | WP_079480773.1 or (WP_079477290.1 and WP_079478564.1) | -
Reduced glutathione via ABC system (periplasm) | ATP [cytosol] + H2O [cytosol] + Reduced glutathione [periplasm] => ADP [cytosol] + Reduced glutathione [cytosol] + H+ [cytosol] + Phosphate [cytosol] | several | - | - | -
Melibiose transport in via symport (periplasm) | H+ [periplasm] + Melibiose [periplasm] => H+ [cytosol] + Melibiose [cytosol] | several | - | - | -
Melibiose transport in via antiport (periplasm) | Melibiose [cytosol] + H+ [periplasm] => H+ [cytosol] + Melibiose [periplasm] | several | - | WP_079478432.1 | -

Genes: WP_079479112.1, WP_079480936.1, WP_079478432.1, WP_079478076.1, WP_079477650.1, WP_079479363.1, WP_079479364.1, WP_079479365.1, WP_079477290.1, WP_079478564.1, WP_079477847.1, WP_079479284.1, WP_079480868.1, WP_079478280.1, WP_079480684.1, WP_079480773.1, WP_079477725.1, WP_079478492.1, WP_079480454.1, WP_079480774.1, WP_079479552.1, WP_079479553.1, WP_079479558.1, WP_079478130.1, WP_079478670.1, WP_079480132.1, WP_079478010.1, WP_079478077.1